Organism: Mycolicibacterium elephantis DSM 44368. Proteins placed by automatic annotation (unreviewed entries).

Member: D-alanine--D-alanine ligase (EC 6.3.2.4). Genes: ddl (MELE44368_20975, A0A439DT59)
  2 D-alanine + ATP = D-alanyl-D-alanine + ADP + phosphate + H(+) [RHEA:11224]
Member: UDP-N-acetylmuramate dehydrogenase (EC 1.3.1.98). Genes: murB (MELE44368_26175, A0A439DNX4)
  UDP-N-acetyl-alpha-D-muramate + NADP(+) = UDP-N-acetyl-3-O-(1-carboxyvinyl)-alpha-D-glucosamine + NADPH + H(+) [RHEA:12248]
Member: glutamate racemase (EC 5.1.1.3). Genes: murI (MELE44368_19825, A0A439DTT2)
  L-glutamate = D-glutamate [RHEA:12813]
Member: UDP-N-acetylmuramoyl-L-alanine--D-glutamate ligase (EC 6.3.2.9). Genes: murD (MELE44368_00940, A0A439E095)
  UDP-N-acetyl-alpha-D-muramoyl-L-alanine + D-glutamate + ATP = UDP-N-acetyl-alpha-D-muramoyl-L-alanyl-D-glutamate + ADP + phosphate + H(+) [RHEA:16429]
Member: UDP-N-acetylglucosamine 1-carboxyvinyltransferase (EC 2.5.1.7). Genes: murA (MELE44368_12835, A0A439DXU0)
  phosphoenolpyruvate + UDP-N-acetyl-alpha-D-glucosamine = UDP-N-acetyl-3-O-(1-carboxyvinyl)-alpha-D-glucosamine + phosphate [RHEA:18681]
Member: UDP-N-acetylmuramate--L-alanine ligase (EC 6.3.2.8). Genes: murC (MELE44368_00925, A0A439E042)
  UDP-N-acetyl-alpha-D-muramate + L-alanine + ATP = UDP-N-acetyl-alpha-D-muramoyl-L-alanine + ADP + phosphate + H(+) [RHEA:23372]
Member: UDP-N-acetylmuramoyl-L-alanyl-D-glutamate--2,6-diaminopimelate ligase (EC 6.3.2.13). Genes: murE (MELE44368_00955, A0A439E059)
  UDP-N-acetyl-alpha-D-muramoyl-L-alanyl-D-glutamate + meso-2,6-diaminopimelate + ATP = UDP-N-acetyl-alpha-D-muramoyl-L-alanyl-gamma-D-glutamyl-meso-2,6-diaminopimelate + ADP + phosphate + H(+) [RHEA:23676]
Member: peptidoglycan glycosyltransferase (EC 2.4.99.28). Genes: MELE44368_00935 (A0A439E052)
  [GlcNAc-(1->4)-Mur2Ac(oyl-L-Ala-gamma-D-Glu-L-Lys-D-Ala-D-Ala)](n)-di-trans,octa-cis-undecaprenyl diphosphate + beta-D-GlcNAc-(1->4)-Mur2Ac(oyl-L-Ala-gamma-D-Glu-L-Lys-D-Ala-D-Ala)-di-trans,octa-cis-undecaprenyl diphosphate = [GlcNAc-(1->4)-Mur2Ac(oyl-L-Ala-gamma-D-Glu-L-Lys-D-Ala-D-Ala)](n+1)-di-trans,octa-cis-undecaprenyl diphosphate + di-trans,octa-cis-undecaprenyl diphosphate + H(+) [RHEA:23708]
Member: UDP-N-acetylmuramoyl-tripeptide--D-alanyl-D-alanine ligase (EC 6.3.2.10). Genes: murF (MELE44368_00950, A0A439E056)
  D-alanyl-D-alanine + UDP-N-acetyl-alpha-D-muramoyl-L-alanyl-gamma-D-glutamyl-meso-2,6-diaminopimelate + ATP = UDP-N-acetyl-alpha-D-muramoyl-L-alanyl-gamma-D-glutamyl-meso-2,6-diaminopimeloyl-D-alanyl-D-alanine + ADP + phosphate + H(+) [RHEA:28374]
Member: phospho-N-acetylmuramoyl-pentapeptide-transferase (EC 2.7.8.13). Genes: mraY (MELE44368_00945, A0A439E071)
  UDP-N-acetyl-alpha-D-muramoyl-L-alanyl-gamma-D-glutamyl-meso-2,6-diaminopimeloyl-D-alanyl-D-alanine + di-trans,octa-cis-undecaprenyl phosphate = di-trans,octa-cis-undecaprenyl diphospho-N-acetyl-alpha-D-muramoyl-L-alanyl-D-glutamyl-meso-2,6-diaminopimeloyl-D-alanyl-D-alanine + UMP [RHEA:28386]
Member: undecaprenyldiphospho-muramoylpentapeptide beta-N-acetylglucosaminyltransferase (EC 2.4.1.227). Genes: murG (MELE44368_00930, A0A439E058)
  di-trans,octa-cis-undecaprenyl diphospho-N-acetyl-alpha-D-muramoyl-L-alanyl-D-glutamyl-meso-2,6-diaminopimeloyl-D-alanyl-D-alanine + UDP-N-acetyl-alpha-D-glucosamine = di-trans,octa-cis-undecaprenyl diphospho-[N-acetyl-alpha-D-glucosaminyl-(1->4)]-N-acetyl-alpha-D-muramoyl-L-alanyl-D-glutamyl-meso-2,6-diaminopimeloyl-D-alanyl-D-alanine + UDP + H(+) [RHEA:31227]
Member: lipid II isoglutaminyl synthase (glutamine-hydrolyzing) (EC 6.3.5.13); glutaminase (EC 3.5.1.2). Genes: gatD (MELE44368_25365, A0A439DPZ4)
  beta-D-GlcNAc-(1->4)-Mur2Ac(oyl-L-Ala-gamma-D-Glu-L-Lys-D-Ala-D-Ala)-di-trans,octa-cis-undecaprenyl diphosphate + L-glutamine + ATP + H2O = beta-D-GlcNAc-(1->4)-Mur2Ac(oyl-L-Ala-D-isoglutaminyl-L-Lys-D-Ala-D-Ala)-di-trans,octa-cis-undecaprenyl diphosphate + L-glutamate + ADP + phosphate + H(+) [RHEA:57928]
  L-glutamine + H2O = L-glutamate + NH4(+) [RHEA:15889]
Member: lipid II isoglutaminyl synthase (glutamine-hydrolyzing) (EC 6.3.5.13). Genes: murT (MELE44368_25360, A0A439DQ21)
  beta-D-GlcNAc-(1->4)-Mur2Ac(oyl-L-Ala-gamma-D-Glu-L-Lys-D-Ala-D-Ala)-di-trans,octa-cis-undecaprenyl diphosphate + L-glutamine + ATP + H2O = beta-D-GlcNAc-(1->4)-Mur2Ac(oyl-L-Ala-D-isoglutaminyl-L-Lys-D-Ala-D-Ala)-di-trans,octa-cis-undecaprenyl diphosphate + L-glutamate + ADP + phosphate + H(+) [RHEA:57928]
  beta-D-GlcNAc-(1->4)-Mur2Ac(oyl-L-Ala-gamma-D-O-P-Glu-L-Lys-D-Ala-D-Ala)-di-trans,octa-cis-undecaprenyl diphosphate + NH4(+) = beta-D-GlcNAc-(1->4)-Mur2Ac(oyl-L-Ala-D-isoglutaminyl-L-Lys-D-Ala-D-Ala)-di-trans,octa-cis-undecaprenyl diphosphate + phosphate + H(+) [RHEA:57932]
  beta-D-GlcNAc-(1->4)-Mur2Ac(oyl-L-Ala-gamma-D-Glu-L-Lys-D-Ala-D-Ala)-di-trans,octa-cis-undecaprenyl diphosphate + ATP = beta-D-GlcNAc-(1->4)-Mur2Ac(oyl-L-Ala-gamma-D-O-P-Glu-L-Lys-D-Ala-D-Ala)-di-trans,octa-cis-undecaprenyl diphosphate + ADP [RHEA:59488]
Other members. Genes: MELE44368_09185 (A0A439DLU8), MELE44368_05730 (A0A439DN91), MELE44368_26180 (A0A439DNY8), MELE44368_13665 (A0A439DXF5), MELE44368_11035 (A0A439DZJ9)

Pathway: peptidoglycan biosynthesis (cell wall biogenesis) in Mycolicibacterium elephantis DSM 44368.
